Organism: Candidatus Symbiobacter mobilis CR. Proteins placed by automatic annotation (unreviewed entries).

Sub-pathway: CMP-3-deoxy-D-manno-octulosonate from 3-deoxy-D-manno-octulosonate and CTP
Step 1 of 1: 3-deoxy-manno-octulosonate cytidylyltransferase (EC 2.7.7.38). Genes: kdsB (Cenrod_2271, U5NDY7)
  3-deoxy-alpha-D-manno-oct-2-ulosonate + CTP = CMP-3-deoxy-beta-D-manno-octulosonate + diphosphate [RHEA:23448]

Pathway: CMP-3-deoxy-D-manno-octulosonate biosynthesis (nucleotide-sugar biosynthesis) in Candidatus Symbiobacter mobilis CR.
